Glutathione metabolism in Costertonia aggregata

Class: Sulfur metabolism. Proteins placed by automatic annotation (unreviewed entries).

Member: glutathione gamma-glutamate hydrolase (EC 3.4.19.13); gamma-glutamyltransferase (EC 2.3.2.2). Genes: ggt (HYG79_17105, A0A7H9AU75)
  an S-substituted glutathione + H2O = an S-substituted L-cysteinylglycine + L-glutamate [RHEA:59468]
  glutathione + H2O = L-cysteinylglycine + L-glutamate [RHEA:28807]
  an N-terminal (5-L-glutamyl)-[peptide] + an alpha-amino acid = 5-L-glutamyl amino acid + an N-terminal L-alpha-aminoacyl-[peptide] [RHEA:23904]
